A KEGG organism pathway
Organism: Alicyclobacillus acidocaldarius subsp. acidocaldarius DSM 446 (Prokaryotes > Bacteria > Bacilli > Alicyclobacillus)
Projected from a reference pathway through KEGG orthologs, so not all of it need apply to this organism.

[Interactions and regulation (reference wiring, genes placed by orthology)]
- Sulfate/Thiosulfate is linked to the complex of Aaci_2841 [cysA] + Aaci_2842 [cysW] + Aaci_2843 [cysU] (relation type not given).
- Orthophosphate is linked to the complex of Aaci_1905 [pstB] + Aaci_1914 [pstA] + Aaci_1915 [pstC] + Aaci_1916 [pstS] (relation type not given).
- Molybdate/Tungstate is linked to the complex of Aaci_2241 [wtpB] + Aaci_2240 [wtpA] (relation type not given).
- Lipopolysaccharide is linked to Aaci_0275 [wzm] (relation type not given).
- Alkanesulfonate is linked to the complex of Aaci_2845 [ssuB] + Aaci_2846 [ssuC] + Aaci_2848 [ssuA] (relation type not given).
- Fe3+ is linked to the complex of Aaci_0039 [afuC] + Aaci_0040 [afuB] + Aaci_0041 [afuA] (relation type not given).
- Maltose/Maltodextrin is linked to Aaci_2139 [msmX] (relation type not given).
- Galactose oligosaccharide/Cyclomaltodextrin/Maltodextrin is linked to the complex of Aaci_2139 [msmX] + Aaci_2871 [ganQ] + Aaci_2872 [ganP] + Aaci_2873 [cycB] (relation type not given).
- Melibiose/Raffinose/Isomaltotriose is linked to Aaci_2139 [msmX] (relation type not given).
- Lactose/L-Arabinose is linked to the complex of Aaci_1217 [lacG] + Aaci_1216 [lacF] + Aaci_1215 [lacE] (relation type not given).
- Mannitol/D-Sorbitol is linked to Aaci_2139 [msmX] (relation type not given).
- Sucrose/Maltose/alpha,alpha-Trehalose is linked to Aaci_2139 [msmX] (relation type not given).
- Oligopeptide is linked to the complex of Aaci_2470 [oppF] + Aaci_2471 [oppD] + Aaci_2472 [oppC] + Aaci_2473 [oppB] + Aaci_2474 [oppA] (relation type not given).
- alpha,alpha-Trehalose/Maltose is linked to the complex of Aaci_2235 [thuG] + Aaci_2236 [thuF] + Aaci_2237 [thuE] (relation type not given).
- Cellobiose is linked to Aaci_2139 [msmX] (relation type not given).
- alpha-1,5-L-Arabinobiose/alpha-1,5-L-Arabinotriose/alpha-1,5-L-Arabinotetraose is linked to Aaci_2139 [msmX] (relation type not given).
- Chitobiose is linked to Aaci_2139 [msmX] (relation type not given).
- D-Glucose/D-Mannose is linked to the complex of Aaci_2139 [msmX] + Aaci_2306 [gtsA] (relation type not given).
- Adenosine/Inosine/Uridine is linked to the complex of Aaci_0033 [bmpA] + Aaci_0030 [nupC] + Aaci_0032 [nupA] + Aaci_0031 [nupB] (relation type not given).
- D-Xylose is linked to the complex of Aaci_0260 [xylG] + Aaci_0261 [xylH] + Aaci_0259 [xylF] (relation type not given).
- AI-2/D-Ribose/D-Xylose is linked to the complex of Aaci_2279 [rbsA]/Aaci_2904 [rbsA] + Aaci_2278 [rbsC]/Aaci_2903 [rbsC] + Aaci_2277 [rbsB]/Aaci_2902 [rbsB] (relation type not given).
- Biotin is linked to Aaci_0233 [bioY] (relation type not given).
- D-Rhamnose is linked to Aaci_0708 [rhaT] (relation type not given).
- AI-2 is linked to the complex of Aaci_0710 [lsrD] + Aaci_0709 [lsrC] + Aaci_0711 [lsrB] (relation type not given).
- Biotin is linked to the complex of Aaci_0231 [ecfT] + Aaci_0232 [ecfA1] + Aaci_0233 [bioY] (relation type not given).
- sn-Glycerol 3-phosphate is linked to the complex of Aaci_0076 [ugpE] + Aaci_0077 [ugpA] + Aaci_0075 [ugpB] (relation type not given).

[Genes]
- Aaci_2844: sulfate ABC transporter, periplasmic sulfate-binding protein [K23163]
- Aaci_2843: binding-protein-dependent transport systems inner membrane component [K02046]
- Aaci_2842: binding-protein-dependent transport systems inner membrane component [K02047]
- Aaci_2841: ABC transporter related [K02045; EC 7.3.2.3]
- Aaci_2240: ABC-type molybdate transport system periplasmic component-like protein [K15495]
- Aaci_2241: binding-protein-dependent transport systems inner membrane component [K15496]
- Aaci_2848: aliphatic sulfonates family ABC transporter, periplsmic ligand-binding protein [K15553]
- Aaci_2846: binding-protein-dependent transport systems inner membrane component [K15554]
- Aaci_2845: ABC transporter related [K15555; EC 7.6.2.14]
- Aaci_0041: extracellular solute-binding protein family 1 [K02012]
- Aaci_0040: binding-protein-dependent transport systems inner membrane component [K02011]
- Aaci_0039: ABC transporter related [K02010; EC 7.2.2.7]
- Aaci_2139: ABC transporter related [K10112; EC 7.5.2.-]
- Aaci_2873: extracellular solute-binding protein family 1 [K15770]
- Aaci_2872: binding-protein-dependent transport systems inner membrane component [K15771]
- Aaci_2871: binding-protein-dependent transport systems inner membrane component [K15772]
- Aaci_1215: extracellular solute-binding protein family 1 [K10188]
- Aaci_1216: binding-protein-dependent transport systems inner membrane component [K10189]
- Aaci_1217: binding-protein-dependent transport systems inner membrane component [K10190]
- Aaci_2237: extracellular solute-binding protein family 1 [K10236]
- Aaci_2236: binding-protein-dependent transport systems inner membrane component [K10237]
- Aaci_2235: binding-protein-dependent transport systems inner membrane component [K10238]
- Aaci_0033: basic membrane lipoprotein [K07335]
- Aaci_0031: inner-membrane translocator [K23535]
- Aaci_0030: inner-membrane translocator [K23536]
- Aaci_0032: ABC transporter related [K23537]
- Aaci_2306: extracellular solute-binding protein family 1 [K17315]
- Aaci_2277: periplasmic binding protein/LacI transcriptional regulator [K10439]
- Aaci_2902: periplasmic binding protein/LacI transcriptional regulator [K10439]
- Aaci_2278: inner-membrane translocator [K10440]
- Aaci_2903: inner-membrane translocator [K10440]
- Aaci_2279: ABC transporter related [K10441; EC 7.5.2.7]
- Aaci_2904: ABC transporter related [K10441; EC 7.5.2.7]
- Aaci_2280: RbsD or FucU transport [K06726; EC 5.4.99.62]
- Aaci_0259: xylose binding protein transport system [K10543]
- Aaci_0261: inner-membrane translocator [K10544]
- Aaci_0260: ABC transporter related [K10545; EC 7.5.2.10]
- Aaci_0708: ABC transporter related [K10562; EC 7.5.2.-]
- Aaci_0075: extracellular solute-binding protein family 1 [K05813]
- Aaci_0077: binding-protein-dependent transport systems inner membrane component [K05814]
- Aaci_0076: binding-protein-dependent transport systems inner membrane component [K05815]
- Aaci_1916: phosphate ABC transporter, periplasmic phosphate-binding protein [K02040]
- Aaci_1915: phosphate ABC transporter, inner membrane subunit PstC [K02037]
- Aaci_1914: phosphate ABC transporter, inner membrane subunit PstA [K02038]
- Aaci_1905: phosphate ABC transporter, ATPase subunit [K02036; EC 7.3.2.1]
- Aaci_2474: extracellular solute-binding protein family 5 [K15580]
- Aaci_2473: binding-protein-dependent transport systems inner membrane component [K15581]
- Aaci_2472: binding-protein-dependent transport systems inner membrane component [K15582]
- Aaci_2471: oligopeptide/dipeptide ABC transporter, ATPase subunit [K15583]
- Aaci_2470: oligopeptide/dipeptide ABC transporter, ATPase subunit [K10823]
- Aaci_0233: BioY protein [K03523]
- Aaci_0231: ABC transporter related [K16785, K16787; EC 7.-.-.-]
- Aaci_0232: ABC transporter related [K16786; EC 7.-.-.-]
- Aaci_0711: ABC transporter, solute-binding, sugar transport [K10555]
- Aaci_0709: inner-membrane translocator [K10556]
- Aaci_0710: inner-membrane translocator [K10557]
- Aaci_0275: ABC-2 type transporter [K09690]
- Aaci_0406: protein of unknown function DUF214 [K09811]
- Aaci_0405: cell division ATP-binding protein FtsE [K09812]
- Aaci_0833: ABC transporter related [K18889]
- Aaci_2255: ABC transporter related [K18889]
- Aaci_2283: ABC transporter related [K18889]
- Aaci_0834: ABC transporter related [K18890]
- Aaci_2254: ABC transporter related [K18890]
- Aaci_2282: ABC transporter related [K18890]
- Aaci_0837: ABC transporter related [K18887]
- Aaci_0838: ABC transporter related [K18888]
- Aaci_1935: ABC transporter, CydDC cysteine exporter (CydDC-E) family, permease/ATP-binding protein CydC [K16012]
- Aaci_1936: ABC transporter, CydDC cysteine exporter (CydDC-E) family, permease/ATP-binding protein CydD [K16013]

Name of this pathway: ABC transporters - Alicyclobacillus acidocaldarius subsp. acidocaldarius DSM 446
KEGG pathway aac02010
Class: Environmental Information Processing > Membrane transport
